# Nucleotide metabolism > purines > catabolism > NSH1-NSH2 nucleoside hydrolase heterodimer > component NSH1

Organism: Glycine max
Source: MapMan bin assignment (PLAZA 5.0)

Genes assigned to this bin (2):
- LOC100787563 (uridine nucleosidase 1-like)
- LOC100818908 (uridine nucleosidase 1)

Identifier: 6.1.5.3.1
Parent bin: Nucleotide metabolism > purines > catabolism > NSH1-NSH2 nucleoside hydrolase heterodimer
